Organism: Zea mays
Source: MapMan bin assignment (PLAZA 5.0)

Subgroup 1 (104):
bZIP45, LOC100037791, LOC100191211, LOC100191233, LOC100191685, LOC100191786, LOC100192650, LOC100192709, LOC100193071, LOC100193330, LOC100193658, LOC100193697, LOC100193967, LOC100216617, LOC100216655, LOC100272272, LOC100272663, LOC100273140, LOC100273514, LOC100273609, LOC100274522, LOC100275351, LOC100279460, LOC100280215, LOC100280716,
LOC100280864, LOC100281065, LOC100281171, LOC100281685, LOC100282182, LOC100282457, LOC100283313, LOC100283578, LOC100283747, LOC100283911, LOC100284034, LOC100284582, LOC100284949, LOC100285024, LOC100285149, LOC100285282, LOC100285782, LOC100286001, LOC100286290, LOC100286318, LOC100286334, LOC100381716, LOC100382174, LOC100383382, LOC100384258,
LOC100501609, LOC100502357, LOC100502386, LOC100502540, LOC103625846, LOC103626563, LOC103626765, LOC103627679, LOC103630819, LOC103631376, LOC103632894, LOC103636447, LOC103636641, LOC103637889, LOC103639220, LOC103639594, LOC103640770, LOC103644073, LOC103644180, LOC103644612, LOC103647515, LOC103651916, LOC103654051, LOC103654423, LOC103654461,
LOC103654746, LOC103654950, LOC107275238, LOC109943557, LOC109943776, LOC111274020, LOC542187, LOC542188, LOC542309, LOC542375, LOC542466, LOC542700, LOC542704, OBF1, Zm00001eb002010, Zm00001eb024760, Zm00001eb032870, Zm00001eb038010, Zm00001eb058040, Zm00001eb103600, Zm00001eb107950, Zm00001eb110200, Zm00001eb132590, Zm00001eb180760, Zm00001eb197160,
Zm00001eb238570, Zm00001eb299280, Zm00001eb387600, Zm00001eb413650

Subgroup 2 (4):
LOC100286364, LOC103635063, LOC103649730, LOC111043195

Subgroup 3 (5):
LOC100192956, Zm00001eb424050, LOC100286123, LOC103638645, LOC103634871

TGA activity (23):
- LOC100192007 (uncharacterized LOC100192007)
- LOC100192658 (uncharacterized LOC100192658)
- LOC100193779 (uncharacterized LOC100193779)
- LOC100217305 (uncharacterized LOC100217305)
- LOC100272726 (uncharacterized LOC100272726)
- LOC100272950 (uncharacterized LOC100272950)
- LOC100274089 (uncharacterized LOC100274089)
- LOC100274148 (uncharacterized LOC100274148)
- LOC100279481 (uncharacterized LOC100279481)
- LOC100279873 (uncharacterized LOC100279873)
- LOC100284557 (uncharacterized LOC100284557)
- LOC100383078 (uncharacterized LOC100383078)
- LOC100384496 (uncharacterized LOC100384496)
- LOC103626859 (transcription factor TGAL9)
- LOC103636459 (transcription factor LG2-like)
- LOC103640657 (BTB/POZ domain and ankyrin repeat-containing protein NH5.2)
- LOC103640762 (transcription factor TGAL11)
- LOC103647110 (BTB/POZ domain and ankyrin repeat-containing protein NH5.1)
- LOC103650745 (BTB/POZ domain and ankyrin repeat-containing protein NPR5)
- LOC109944035 (transcription factor TGAL7)
- LOC541670 (liguleless 2)
- LOC542407 (octopine synthase binding factor 3)
- LOC542756 (uncharacterized LOC542756)

MapMan bin: RNA biosynthesis > transcriptional regulation > bZIP  transcription factor superfamily
Identifier: 15.5.4
Parent bin: RNA biosynthesis > transcriptional regulation
Child terms with annotated genes: RNA biosynthesis > transcriptional regulation > bZIP  transcription factor superfamily > transcription factor (bZIP) (104); RNA biosynthesis > transcriptional regulation > bZIP  transcription factor superfamily > transcription factor (DOG) (4); RNA biosynthesis > transcriptional regulation > bZIP  transcription factor superfamily > transcription factor (HY5) (5); RNA biosynthesis > transcriptional regulation > bZIP  transcription factor superfamily > TGA transcription factor activity (23)
